Pathway: Biosynthesis of various plant secondary metabolites - Stieleria neptunia
KEGG pathway snep00999
Organism: Stieleria neptunia (Prokaryotes > Bacteria > Planctomycetota > Stieleria)
Derived from the reference map by orthology, which does not show that the pathway is active here.
Class: Metabolism > Biosynthesis of other secondary metabolites

Reactions:
* L-Methionine => S-Adenosyl-L-methionine. Orthophosphate + Diphosphate + S-Adenosyl-L-methionine <=> ATP + L-Methionine + H2O (R00177, EC 2.5.1.6). Catalysed by S-adenosylmethionine synthetase: metK (Enr13x_72840).
* 3-Dehydroshikimate => 3,5-Dehydroshikimate. 3-Dehydroshikimate + NADP+ <=> 3,5-Dehydroshikimate + NADPH + H+ (R12885, EC 1.1.1.25). Catalysed by shikimate dehydrogenase: aroE (Enr13x_13280).
